DTTP biosynthesis in Metarhizium hybridum

Class: Pyrimidine metabolism. Proteins placed by automatic annotation (unreviewed entries).

Member: thymidylate synthase (EC 2.1.1.45). Genes: MAN_06927 (A0A0B4FCZ7)
  dUMP + (6R)-5,10-methylene-5,6,7,8-tetrahydrofolate = 7,8-dihydrofolate + dTMP [RHEA:12104]
